Organism: Bradyrhizobium macuxiense. Proteins placed by automatic annotation (unreviewed entries).

Sub-pathway: S-adenosyl-L-methionine from L-methionine
Step 1 of 1: methionine adenosyltransferase (EC 2.5.1.6). Genes: metK (AS156_31130, A0A109K2Z3), metK (FBZ93_107233, A0A560LNK9)
  L-methionine + ATP + H2O = S-adenosyl-L-methionine + phosphate + diphosphate [RHEA:21080]

Pathway: S-adenosyl-L-methionine biosynthesis (amino-acid biosynthesis) in Bradyrhizobium macuxiense.
